One subsystem of EMBL GEMs Sanguibacteroides justesenii OUH 308042, a genome-scale metabolic model of Sanguibacteroides justesenii OUH 308042: 6 reactions and 5 genes.
The model file names no subsystems; reactions are grouped by the subsystem or pathway that their identifiers have in BiGG, VMH, KEGG or MetaCyc, so a group may be only a fragment of its pathway.

reaction | equation | compartment | EC | gene rule | PMID
Tetrahydrodipicolinate acetyltransferase | Acetyl-CoA + H2O + 2,3,4,5-Tetrahydrodipicolinate → Coenzyme A + N Acetyl L 2 amino 6 oxopimelate | cytosol | 2.3.1.-, 2.3.1.89 | WP_052649391.1 | -
Acetyl L L diaminopimelate aminotransferase | L-Glutamate + N Acetyl L 2 amino 6 oxopimelate → 2-Oxoglutarate + N6 Acetyl LL 2 6 diaminopimelate | cytosol | - | - | -
N6 acetyl LL 2 6 diaminoheptanedioate amidohydrolase | H2O + N6 Acetyl LL 2 6 diaminopimelate ⇌ LL-2,6-Diaminoheptanedioate + Acetate | cytosol | - | WP_041504895.1 | -
Imidazole glycerol 3 phosphate synthase | L-Glutamine + 5-[(5-phospho-1-deoxyribulos-1-ylamino)methylideneamino]-1-(5-phosphoribosyl)imidazole-4-carboxamide → 5-Amino-1-(5-Phospho-D-ribosyl)imidazole-4-carboxamide + D-erythro-1-(Imidazol-4-yl)glycerol 3-phosphate + L-Glutamate + 2 H+ | cytosol | 2.4.2.-, 4.1.3.-, 4.3.2. | WP_041502410.1 | -
Imidazolonepropionase | H2O + 4-Imidazolone-5-propanoate → N-Formimidoyl-L-glutamate | cytosol | 3.5.2, 3.5.2.7 | WP_041503659.1 | -
Phosphoribosyl AMP cyclohydrolase | H+ + H2O + 1-(5-Phosphoribosyl)-AMP → 1-(5-Phosphoribosyl)-5-[(5-phosphoribosylamino)methylideneamino]imidazole-4-carboxamide | cytosol | 3.5.4.19 | WP_041504772.1 | -

Subsystem: Amino acids and related molecules